AGORA2 Brachyspira aalborgi PC2022III: Glycine, serine, alanine, and threonine metabolism
Organism: Brachyspira aalborgi PC2022III
11 reactions and 12 genes.

- L-aspartate + ATP → 4-Phospho-L-aspartate + ADP in the cytosol. aspartate kinase, irreversible, encoded by Brachyspira_aalborgi_PC2022III__.RAST.CDS.2056.
- L-Aspartate 4-semialdehyde + NADP+ + phosphate ⇌ 4-Phospho-L-aspartate + H+ + NADPH in the cytosol. aspartate-semialdehyde dehydrogenase (EC 1.2.1.11), encoded by Brachyspira_aalborgi_PC2022III__.RAST.CDS.2215.
- Choline sulfate + H2O → Choline + H+ + sulfate in the cytosol. Choline sulfate sulfohydrolase (EC 3.1.6.6), encoded by Brachyspira_aalborgi_PC2022III__.RAST.CDS.27.
- L-homoserine + NAD+ ⇌ L-Aspartate 4-semialdehyde + H+ + NADH in the cytosol. homoserine dehydrogenase (NADH) (EC 1.1.1.3), encoded by Brachyspira_aalborgi_PC2022III__.RAST.CDS.1671.
- L-homoserine + NADP+ ⇌ L-Aspartate 4-semialdehyde + H+ + NADPH in the cytosol. homoserine dehydrogenase (NADPH) (EC 1.1.1.3), encoded by Brachyspira_aalborgi_PC2022III__.RAST.CDS.1671.
- ATP + L-homoserine → ADP + H+ + O-phosphonato-L-homoserine(2-) in the cytosol. homoserine kinase (EC 2.7.1.39), encoded by Brachyspira_aalborgi_PC2022III__.RAST.CDS.12.
- H2O + O-phosphonato-L-homoserine(2-) → phosphate + L-threonine in the cytosol. Threonine Synthase (EC 4.2.3.1), encoded by Brachyspira_aalborgi_PC2022III__.RAST.CDS.1609.
- L-threonine → 2-Oxobutanoate + Ammonium in the cytosol. L-Threonine Deaminase (EC 4.3.1.19), encoded by Brachyspira_aalborgi_PC2022III__.RAST.CDS.643.
- 3-Phospho-D-glycerate + NAD+ ⇌ 3-phosphonatooxypyruvate(3-) + H+ + NADH in the cytosol. 3-Phospho-D-glycerateNAD+ 2-oxidoreductase (EC 1.1.1.95), encoded by Brachyspira_aalborgi_PC2022III__.RAST.CDS.1869 or Brachyspira_aalborgi_PC2022III__.RAST.CDS.2155.
- H2O + O-Phospho-L-serine → phosphate + L-serine in the cytosol. Phosphoserine Phosphatase (L-Serine) (EC 3.1.3.3), encoded by Brachyspira_aalborgi_PC2022III__.RAST.CDS.2154 or Brachyspira_aalborgi_PC2022III__.RAST.CDS.1322.
- L-serine + 5,6,7,8-Tetrahydrofolate ⇌ Glycine + H2O + 5,10-Methylenetetrahydrofolate in the cytosol. Glycine Hydroxymethyltransferase, Reversible (EC 2.1.2.1), encoded by Brachyspira_aalborgi_PC2022III__.RAST.CDS.194.

Genes: Brachyspira_aalborgi_PC2022III__.RAST.CDS.2215, Brachyspira_aalborgi_PC2022III__.RAST.CDS.2056, Brachyspira_aalborgi_PC2022III__.RAST.CDS.27, Brachyspira_aalborgi_PC2022III__.RAST.CDS.194, Brachyspira_aalborgi_PC2022III__.RAST.CDS.1671, Brachyspira_aalborgi_PC2022III__.RAST.CDS.12, Brachyspira_aalborgi_PC2022III__.RAST.CDS.1869, Brachyspira_aalborgi_PC2022III__.RAST.CDS.2155, Brachyspira_aalborgi_PC2022III__.RAST.CDS.2154, Brachyspira_aalborgi_PC2022III__.RAST.CDS.1322, Brachyspira_aalborgi_PC2022III__.RAST.CDS.643, Brachyspira_aalborgi_PC2022III__.RAST.CDS.1609